GMP biosynthesis in Helicobacter canadensis MIT 98-5491

Class: Purine metabolism. Proteins placed by automatic annotation (unreviewed entries).

Sub-pathway: GMP from XMP (L-Gln route)
Step 1 of 1: GMP synthase (glutamine-hydrolyzing) (EC 6.3.5.2). Genes: guaA (HCAN_1229, C5ZXS0)
  XMP + L-glutamine + ATP + H2O = GMP + L-glutamate + AMP + diphosphate + 2 H(+) [RHEA:11680]
